# NP+001264094
Organism: Rattus norvegicus (translated from human by orthology)
Identifier: NP_001264094

Regulation collected from pathway and interaction resources:
1. Phosphorylation at Ser268 by Prkaca [PhosphoSite]